Organism: Lonicera japonica
Source: MapMan bin assignment (PLAZA 5.0)

Genes assigned to this bin (2):
- Lj6C21T3
- Lj6A3G42

MapMan bin: Coenzyme metabolism > tetrapyrrol biosynthesis > 5-aminolevulinic acid formation > glutamyl-tRNA reductase regulation > regulatory factor (GluTRBP)
Identifier: 7.12.1.3.2
Parent bin: Coenzyme metabolism > tetrapyrrol biosynthesis > 5-aminolevulinic acid formation > glutamyl-tRNA reductase regulation
